S-adenosylmethioninamine biosynthesis in [Bacillus] enclensis

Class: Amine and polyamine biosynthesis. Proteins placed by automatic annotation (unreviewed entries).

Sub-pathway: S-adenosylmethioninamine from S-adenosyl-L-methionine
Step 1 of 1: adenosylmethionine decarboxylase (EC 4.1.1.50). Genes: speH (GA0061094_3081, A0A0V8HGQ5), speD (GA0061094_2542, A0A0V8HKC4), speH (GA0061094_1425, A0A0V8HMX8)
  S-adenosyl-L-methionine + H(+) = S-adenosyl 3-(methylsulfanyl)propylamine + CO2 [RHEA:15981]
